Organism: Echeneis naucrates. Proteins placed by automatic annotation (unreviewed entries).

Sub-pathway: phosphatidylglycerol from CDP-diacylglycerol
Step 1 of 2: CDP-diacylglycerol--glycerol-3-phosphate 1-phosphatidyltransferase (EC 2.7.8.5). Genes: pgs1 (A0A665VF45)
  a CDP-1,2-diacyl-sn-glycerol + sn-glycerol 3-phosphate = a 1,2-diacyl-sn-glycero-3-phospho-(1'-sn-glycero-3'-phosphate) + CMP + H(+) [RHEA:12593]

Pathway: phosphatidylglycerol biosynthesis (phospholipid metabolism) in Echeneis naucrates.
